Triacylglycerol biosynthesis in Xylanimonas ulmi

Class: Glycerolipid metabolism. Proteins placed by automatic annotation (unreviewed entries).

Member: diacylglycerol O-acyltransferase (EC 2.3.1.20). Genes: EV386_0393 (A0A4V2EXN9)
  an acyl-CoA + a 1,2-diacyl-sn-glycerol = a triacyl-sn-glycerol + CoA [RHEA:10868]
